A KEGG organism pathway
Organism: Mycobacterium paragordonae (Prokaryotes > Bacteria > Actinomycetota > Mycobacterium)
Genes are placed on KEGG's reference pathway by orthology. The organism may not use every step.

Reaction sequence 1:
(1) L-Aspartate => Iminoaspartate. L-Aspartate + Oxygen <=> Iminoaspartate + Hydrogen peroxide (R00481, EC 1.4.3.16). Catalysed by L-aspartate oxidase: C0J29_13565.
(2) Iminoaspartate => Quinolinate. Quinolinate + 2 H2O + Orthophosphate <=> Iminoaspartate + Glycerone phosphate (R04292, EC 2.5.1.72). Catalysed by quinolinate synthase: C0J29_13560.
(3) Quinolinate => Nicotinate D-ribonucleotide. Nicotinate D-ribonucleotide + Diphosphate + CO2 <=> Quinolinate + 5-Phospho-alpha-D-ribose 1-diphosphate (R03348, EC 2.4.2.19). Catalysed by nicotinate-nucleotide pyrophosphorylase (carboxylating): C0J29_13570.
(4) Nicotinate D-ribonucleotide <=> Deamino-NAD+. ATP + Nicotinate D-ribonucleotide <=> Diphosphate + Deamino-NAD+ (R03005, EC 2.7.7.18). Catalysed by nicotinate-nucleotide adenylyltransferase: C0J29_20905.
(5) Deamino-NAD+ => NAD+. ATP + Deamino-NAD+ + L-Glutamine + H2O <=> AMP + Diphosphate + NAD+ + L-Glutamate (R00257, EC 6.3.5.1). Catalysed by NAD+ synthase (glutamine-hydrolysing): C0J29_20955.

Further reactions:
* Succinate semialdehyde => Succinate. Succinate semialdehyde + NAD+ + H2O <=> Succinate + NADH + H+ (R00713, EC 1.2.1.16). Catalysed by succinate-semialdehyde dehydrogenase / glutarate-semialdehyde dehydrogenase: C0J29_02760, C0J29_14795, gabD2 (C0J29_18850).
* Succinate semialdehyde => Succinate. Succinate semialdehyde + NADP+ + H2O <=> Succinate + NADPH + H+ (R00714, EC 1.2.1.16, 1.2.1.79). Catalysed by succinate-semialdehyde dehydrogenase / glutarate-semialdehyde dehydrogenase: C0J29_02760, C0J29_14795, gabD2.
* Nicotinate D-ribonucleotide <=> Nicotinate. Nicotinate D-ribonucleotide + Diphosphate + ADP + Orthophosphate <=> Nicotinate + 5-Phospho-alpha-D-ribose 1-diphosphate + ATP + H2O + H+ (R01724, EC 6.3.4.21). Catalysed by nicotinate phosphoribosyltransferase: C0J29_22330.
* Nicotinate D-ribonucleoside <=> Nicotinate. Nicotinate D-ribonucleoside + Orthophosphate <=> Nicotinate + alpha-D-Ribose 1-phosphate + H+ (R02295, EC 2.4.2.1). Catalysed by purine-nucleoside phosphorylase: C0J29_06835.
* Deamino-NAD+ => Nicotinate D-ribonucleotide. Deamino-NAD+ + H2O <=> AMP + Nicotinate D-ribonucleotide (R03004, EC 3.6.1.22, 3.6.1.9). Catalysed by NAD+ diphosphatase: C0J29_07605; nucleoside triphosphate diphosphatase: C0J29_24570.
* Nicotinamide => Nicotinate. Nicotinamide + H2O <=> Nicotinate + Ammonia (R01268, EC 3.5.1.19). Catalysed by nicotinamidase/pyrazinamidase: C0J29_17245.
* NAD+ => Nicotinamide D-ribonucleotide. NAD+ + H2O <=> AMP + Nicotinamide D-ribonucleotide (R00103, EC 3.6.1.22, 3.6.1.9). Catalysed by NAD+ diphosphatase: C0J29_07605; nucleoside triphosphate diphosphatase: C0J29_24570.
* Nicotinamide D-ribonucleotide <=> NAD+. ATP + Nicotinamide D-ribonucleotide <=> Diphosphate + NAD+ (R00137, EC 2.7.7.18). Catalysed by nicotinate-nucleotide adenylyltransferase: C0J29_20905.
* NAD+ => NADP+. ATP + NAD+ <=> ADP + NADP+ (R00104, EC 2.7.1.23). Catalysed by NAD+ kinase: C0J29_14240.
* NAD+ <=> NADP+. NADPH + NAD+ <=> NADP+ + NADH (R00112, EC 1.6.1.1). Catalysed by NAD(P) transhydrogenase: C0J29_11455.
* NAD+ => Nicotinamide. NAD+ + Histone N6-acetyl-L-lysine + H2O <=> Nicotinamide + Histone-L-lysine + O-Acetyl-ADP-ribose + H+ (R10633, EC 2.3.1.286). Catalysed by NAD-dependent protein deacetylase/lipoamidase: C0J29_23560.
* NAD+ => Nicotinamide. NAD+ + Protein N6-acetyl-L-lysine + H2O <=> Nicotinamide + Protein lysine + O-Acetyl-ADP-ribose + H+ (R10634, EC 2.3.1.286). Catalysed by NAD-dependent protein deacetylase/lipoamidase: C0J29_23560.
* NAD+ <=> NADP+. NADPH + NAD+ + H+ <=> NADP+ + NADH + H+ (R13176, EC 7.1.1.1). Catalysed by proton-translocating NAD(P)+ transhydrogenase subunit alpha: C0J29_16970; proton-translocating NAD(P)+ transhydrogenase subunit beta: C0J29_16975.
* Nicotinamide D-ribonucleotide <=> Nicotinamide. Nicotinamide D-ribonucleotide + Diphosphate <=> Nicotinamide + 5-Phospho-alpha-D-ribose 1-diphosphate (R01271, EC 2.4.2.12). Catalysed by nicotinamide phosphoribosyltransferase: C0J29_12325.
* Nicotinamide-beta-riboside <=> Nicotinamide. Nicotinamide-beta-riboside + Orthophosphate <=> Nicotinamide + alpha-D-Ribose 1-phosphate (R02294, EC 2.4.2.1). Catalysed by purine-nucleoside phosphorylase: C0J29_06835.

This pathway is Nicotinate and nicotinamide metabolism - Mycobacterium paragordonae.
KEGG pathway mpag00760
Class: Metabolism > Metabolism of cofactors and vitamins

Modules complete in this genome:
* NAD biosynthesis, aspartate => quinolinate => NAD (M00115)
